IMP biosynthesis via de novo pathway in Clostridium magnum DSM 2767

Class: Purine metabolism. Proteins placed by automatic annotation (unreviewed entries).

Sub-pathway: IMP from 5-formamido-1-(5-phospho-D-ribosyl)imidazole-4-carboxamide
Step 1 of 1: IMP cyclohydrolase (EC 3.5.4.10); phosphoribosylaminoimidazolecarboxamide formyltransferase (EC 2.1.2.3). Genes: purH_1 (CLMAG_09760, A0A162UHT5)
  IMP + H2O = 5-formamido-1-(5-phospho-D-ribosyl)imidazole-4-carboxamide [RHEA:18445]
  (6R)-10-formyltetrahydrofolate + 5-amino-1-(5-phospho-beta-D-ribosyl)imidazole-4-carboxamide = 5-formamido-1-(5-phospho-D-ribosyl)imidazole-4-carboxamide + (6S)-5,6,7,8-tetrahydrofolate [RHEA:22192]

Sub-pathway: N(1)-(5-phospho-D-ribosyl)glycinamide from 5-phospho-alpha-D-ribose 1-diphosphate
Step 1 of 2: amidophosphoribosyltransferase (EC 2.4.2.14). Genes: purF (CLMAG_09730, A0A162UHS0)
  5-phospho-beta-D-ribosylamine + L-glutamate + diphosphate = 5-phospho-alpha-D-ribose 1-diphosphate + L-glutamine + H2O [RHEA:14905]
Step 2 of 2: phosphoribosylamine--glycine ligase (EC 6.3.4.13). Genes: purD (CLMAG_09770, A0A162UHU7)
  5-phospho-beta-D-ribosylamine + glycine + ATP = N(1)-(5-phospho-beta-D-ribosyl)glycinamide + ADP + phosphate + H(+) [RHEA:17453]

Sub-pathway: N(2)-formyl-N(1)-(5-phospho-D-ribosyl)glycinamide from N(1)-(5-phospho-D-ribosyl)glycinamide (10-formyl THF route)
Step 1 of 1: phosphoribosylglycinamide formyltransferase 1 (EC 2.1.2.2). Genes: purN (CLMAG_09750, A0A161YSC3)
  N(1)-(5-phospho-beta-D-ribosyl)glycinamide + (6R)-10-formyltetrahydrofolate = N(2)-formyl-N(1)-(5-phospho-beta-D-ribosyl)glycinamide + (6S)-5,6,7,8-tetrahydrofolate + H(+) [RHEA:15053]

Sub-pathway: 5-amino-1-(5-phospho-D-ribosyl)imidazole from N(2)-formyl-N(1)-(5-phospho-D-ribosyl)glycinamide
Step 2 of 2: phosphoribosylformylglycinamidine cyclo-ligase (EC 6.3.3.1). Genes: purM (CLMAG_09740, A0A162UHS7)
  2-formamido-N(1)-(5-O-phospho-beta-D-ribosyl)acetamidine + ATP = 5-amino-1-(5-phospho-beta-D-ribosyl)imidazole + ADP + phosphate + H(+) [RHEA:23032]

Sub-pathway: 5-amino-1-(5-phospho-D-ribosyl)imidazole-4-carboxylate from 5-amino-1-(5-phospho-D-ribosyl)imidazole (N5-CAIR route)
Step 2 of 2: 5-(carboxyamino)imidazole ribonucleotide mutase (EC 5.4.99.18). Genes: purE (CLMAG_09710, A0A161X370)
  5-carboxyamino-1-(5-phospho-D-ribosyl)imidazole + H(+) = 5-amino-1-(5-phospho-D-ribosyl)imidazole-4-carboxylate [RHEA:13193]

Sub-pathway: 5-amino-1-(5-phospho-D-ribosyl)imidazole-4-carboxamide from 5-amino-1-(5-phospho-D-ribosyl)imidazole-4-carboxylate
Step 1 of 2: phosphoribosylaminoimidazolesuccinocarboxamide synthase (EC 6.3.2.6). Genes: purC (CLMAG_09720, A0A161Y6H4)
  5-amino-1-(5-phospho-D-ribosyl)imidazole-4-carboxylate + L-aspartate + ATP = (2S)-2-[5-amino-1-(5-phospho-beta-D-ribosyl)imidazole-4-carboxamido]succinate + ADP + phosphate + 2 H(+) [RHEA:22628]
Step 2 of 2: adenylosuccinate lyase (EC 4.3.2.2). Genes: purB (CLMAG_15650, A0A162V3M0)
  (2S)-2-[5-amino-1-(5-phospho-beta-D-ribosyl)imidazole-4-carboxamido]succinate = 5-amino-1-(5-phospho-beta-D-ribosyl)imidazole-4-carboxamide + fumarate [RHEA:23920]
  N(6)-(1,2-dicarboxyethyl)-AMP = fumarate + AMP [RHEA:16853]
